Myo-inositol biosynthesis in Mucor plumbeus

Class: Polyol metabolism. Proteins placed by automatic annotation (unreviewed entries).

Sub-pathway: myo-inositol from D-glucose 6-phosphate
Step 1 of 2: inositol-3-phosphate synthase (EC 5.5.1.4). Genes: INT46_011664 (A0A8H7R3N5)
  D-glucose 6-phosphate = 1D-myo-inositol 3-phosphate [RHEA:10716]
Step 2 of 2: inositol-phosphate phosphatase (EC 3.1.3.25). Genes: INT46_010110 (A0A8H7QZ63)
  a myo-inositol phosphate + H2O = myo-inositol + phosphate [RHEA:24056]
